A KEGG organism pathway
Organism: Acinetobacter haemolyticus (Prokaryotes > Bacteria > other Gammaproteobacteria > Acinetobacter)
The steps and any description are KEGG's general ones. This genome's genes are matched to them by orthology.

Reaction sequence 1 (genes listed for only part of it)
1. L-Glutamate => 4-Aminobutanoate. Reaction R00261. No gene is listed for this step.
2. 4-Aminobutanoate <=> Succinate semialdehyde. 4-Aminobutanoate + 2-Oxoglutarate <=> Succinate semialdehyde + L-Glutamate (R01648, EC 2.6.1.19). Catalysed by 4-aminobutyrate aminotransferase: AHTJS_00940.
3. Succinate semialdehyde => Succinate. Succinate semialdehyde + NAD+ + H2O <=> Succinate + NADH + H+ (R00713, EC 1.2.1.16). Catalysed by succinate-semialdehyde dehydrogenase / glutarate-semialdehyde dehydrogenase: gabD (AHTJS_00945). Alternatively: Succinate semialdehyde + NADP+ + H2O <=> Succinate + NADPH + H+ (R00714, EC 1.2.1.16, 1.2.1.79). Catalysed by succinate-semialdehyde dehydrogenase / glutarate-semialdehyde dehydrogenase: gabD.

Further reactions
- L-Glutamate <=> Ammonia + 2-Oxoglutarate. L-Glutamate + NAD+ + H2O <=> 2-Oxoglutarate + Ammonia + NADH + H+ (R00243, EC 1.4.1.3). Catalysed by glutamate dehydrogenase (NAD(P)+): AHTJS_06340, AHTJS_11710.
- L-Glutamate <=> Ammonia + 2-Oxoglutarate. L-Glutamate + NADP+ + H2O <=> 2-Oxoglutarate + Ammonia + NADPH + H+ (R00248, EC 1.4.1.13, 1.4.1.3, 1.4.1.4). Catalysed by glutamate dehydrogenase (NAD(P)+): AHTJS_06340, AHTJS_11710; glutamate dehydrogenase (NADP+): AHTJS_10875; glutamate synthase (NADPH) large chain: AHTJS_01385; glutamate synthase (NADPH) small chain: AHTJS_01390.
- L-Glutamine + 2-Oxoglutarate => L-Glutamate. 2 L-Glutamate + NADP+ <=> L-Glutamine + 2-Oxoglutarate + NADPH + H+ (R00114, EC 1.4.1.13). Catalysed by glutamate synthase (NADPH) large chain: AHTJS_01385; glutamate synthase (NADPH) small chain: AHTJS_01390.
- L-Glutamate => L-Glutamine. ATP + L-Glutamate + Ammonia <=> ADP + Orthophosphate + L-Glutamine (R00253, EC 6.3.1.2). Catalysed by glutamine synthetase: AHTJS_10200.
- L-Glutamine => Ammonia + L-Glutamate. L-Glutamine + H2O <=> L-Glutamate + Ammonia (R00256, EC 3.5.1.38, 6.3.5.5). Catalysed by carbamoyl-phosphate synthase large subunit: AHTJS_04110; carbamoyl-phosphate synthase small subunit: AHTJS_04115; glutamin-(asparagin-)ase: AHTJS_08975.
- L-Glutamine => Carbamoyl phosphate. 2 ATP + L-Glutamine + HCO3- + H2O <=> 2 ADP + Orthophosphate + L-Glutamate + Carbamoyl phosphate (R00575, EC 6.3.5.5). Catalysed by carbamoyl-phosphate synthase large subunit: AHTJS_04110; carbamoyl-phosphate synthase small subunit: AHTJS_04115.
- L-Glutamine => D-Glucosamine 6-phosphate. L-Glutamine + D-Fructose 6-phosphate <=> L-Glutamate + D-Glucosamine 6-phosphate (R00768, EC 2.6.1.16). Catalysed by glutamine---fructose-6-phosphate transaminase (isomerizing): AHTJS_00385.
- L-Glutamine => 5-Phosphoribosylamine. 5-Phosphoribosylamine + Diphosphate + L-Glutamate <=> L-Glutamine + 5-Phospho-alpha-D-ribose 1-diphosphate + H2O (R01072, EC 2.4.2.14). Catalysed by amidophosphoribosyltransferase: AHTJS_06930.
- (S)-1-Pyrroline-5-carboxylate <=> L-Glutamate. (S)-1-Pyrroline-5-carboxylate + NAD+ + 2 H2O <=> L-Glutamate + NADH + H+ (R00707, EC 1.2.1.88). Catalysed by RHH-type transcriptional regulator, proline utilization regulon repressor / proline dehydrogenase / delta 1-pyrroline-5-carboxylate dehydrogenase: putA (AHTJS_07050).
- (S)-1-Pyrroline-5-carboxylate <=> L-Glutamate. (S)-1-Pyrroline-5-carboxylate + NADP+ + 2 H2O <=> L-Glutamate + NADPH + H+ (R00708, EC 1.2.1.88). Catalysed by RHH-type transcriptional regulator, proline utilization regulon repressor / proline dehydrogenase / delta 1-pyrroline-5-carboxylate dehydrogenase: putA.
- L-Alanine <=> Pyruvate. L-Alanine + 2-Oxoglutarate <=> Pyruvate + L-Glutamate (R00258, EC 2.6.1.2). Catalysed by alanine-synthesizing transaminase: AHTJS_08970.
- L-Aspartate <=> Oxaloacetate. L-Aspartate + 2-Oxoglutarate <=> Oxaloacetate + L-Glutamate (R00355, EC 2.6.1.1). Catalysed by aspartate aminotransferase: AHTJS_04945.
- L-Aspartate => Oxaloacetate. L-Aspartate + H2O + Oxygen <=> Oxaloacetate + Ammonia + Hydrogen peroxide (R00357, EC 1.4.3.16). Catalysed by L-aspartate oxidase: AHTJS_04870.
- L-Asparagine => L-Aspartate. L-Asparagine + H2O <=> L-Aspartate + Ammonia (R00485, EC 3.5.1.1, 3.5.1.38). Catalysed by L-asparaginase: AHTJS_14295; glutamin-(asparagin-)ase: AHTJS_08975.
- L-Aspartate => N6-(1,2-Dicarboxyethyl)-AMP. GTP + IMP + L-Aspartate <=> GDP + Orthophosphate + N6-(1,2-Dicarboxyethyl)-AMP (R01135, EC 6.3.4.4). Catalysed by adenylosuccinate synthase: AHTJS_09890.
- N6-(1,2-Dicarboxyethyl)-AMP => Fumarate. N6-(1,2-Dicarboxyethyl)-AMP <=> Fumarate + AMP (R01083, EC 4.3.2.2). Catalysed by adenylosuccinate lyase: AHTJS_05530.
- L-Aspartate => N-Carbamoyl-L-aspartate. Carbamoyl phosphate + L-Aspartate <=> Orthophosphate + N-Carbamoyl-L-aspartate (R01397, EC 2.1.3.2). Catalysed by aspartate carbamoyltransferase catalytic subunit: AHTJS_06535.
- L-Aspartate => N-(L-Arginino)succinate. ATP + L-Citrulline + L-Aspartate <=> AMP + Diphosphate + N-(L-Arginino)succinate (R01954, EC 6.3.4.5). Catalysed by argininosuccinate synthase: AHTJS_06065.
- N-(L-Arginino)succinate => Fumarate. N-(L-Arginino)succinate <=> Fumarate + L-Arginine (R01086, EC 4.3.2.1). Catalysed by argininosuccinate lyase: AHTJS_15195.

Name of this pathway: Alanine, aspartate and glutamate metabolism - Acinetobacter haemolyticus
KEGG pathway ahl00250
Class: Metabolism > Amino acid metabolism
